One subsystem of Gut microbiome atlas model msp_1273, a genome-scale metabolic model of unclassified Bacteroidales (metagenomic species pangenome msp_1273): 5 reactions.
The model file names no subsystems; reactions are grouped by the subsystem or pathway that their identifiers have in BiGG, VMH, KEGG or MetaCyc, so a group may be only a fragment of its pathway.

reaction | equation | compartment | EC | gene rule | PMID
ATP:D-glucose 6-phosphotransferase | ATP + D-Glucose → ADP + D-glucose-6-phosphate | cytosol | 2.7.1.1, 2.7.1.2 | - | -
myo-Inositol:NAD+ 2-oxidoreductase | NADH + H+ + 2-Inosose → NAD + L-Inositol | cytosol | 1.1.1.18 | - | -
dTTP:alpha-D-glucose-1-phosphate thymidylyltransferase | Glucose-1-phosphate + TTP ⇌ PPi + dTDPglucose | cytosol | 2.7.7.24, 2.7.7.33 | - | -
dTDP-4-dehydro-6-deoxy-D-glucose 3,5-epimerase | dTDP-4-oxo-6-deoxy-D-glucose ⇌ dTDP-4-oxo-L-rhamnose | cytosol | 5.1.3.13 | - | -
dTDP-6-deoxy-L-mannose:NADP+ 4-oxidoreductase | NADPH + H+ + dTDP-4-oxo-L-rhamnose → NADP + dTDP-rhamnose | cytosol | 1.1.1.133 | - | -

Subsystem: Streptomycin biosynthesis